# Protein homeostasis > protein quality control > cytosolic  Hsp70 chaperone system > nucleotide exchange factor (BAG)

Organism: Eragrostis curvula
Source: MapMan bin assignment (PLAZA 5.0)

Genes assigned to this bin (7):
EJB05_18635, EJB05_38328, EJB05_42272, EJB05_46579, EJB05_47828, EJB05_52166, EJB05_56617

Identifier: 19.1.5.4
Parent bin: Protein homeostasis > protein quality control > cytosolic  Hsp70 chaperone system
